Organism: Punica granatum
Source: MapMan bin assignment (PLAZA 5.0)

Genes assigned to this bin (2):
- PGR119G1381
- PGR119G0756

MapMan bin: Vesicle trafficking > post-Golgi trafficking > clathrin coated vesicle (CCV) machinery > TPLATE cargo co-adaptor complex > component TWD40
Identifier: 22.3.1.7.4
Parent bin: Vesicle trafficking > post-Golgi trafficking > clathrin coated vesicle (CCV) machinery > TPLATE cargo co-adaptor complex
